Organism: Pseudomonas prosekii. Proteins placed by automatic annotation (unreviewed entries).

Sub-pathway: UDP from UMP (UMPK route)
Step 1 of 1: UMP kinase (EC 2.7.4.22). Genes: pyrH (CS078_11990, A0A1H1RYT6)
  UMP + ATP = UDP + ADP [RHEA:24400]

Sub-pathway: CTP from UDP
Step 2 of 2: CTP synthase (glutamine hydrolyzing) (EC 6.3.4.2). Genes: pyrG (CS078_11910, A0A1H1RWK9)
  UTP + L-glutamine + ATP + H2O = CTP + L-glutamate + ADP + phosphate + 2 H(+) [RHEA:26426]
  UTP + NH4(+) + ATP = CTP + ADP + phosphate + 2 H(+) [RHEA:16597]
  L-glutamine + H2O = L-glutamate + NH4(+) [RHEA:15889]

Pathway: CTP biosynthesis via de novo pathway (pyrimidine metabolism) in Pseudomonas prosekii.
